EMBL GEMs Blautia schinkii DSM 10518: Carbohydrates and related molecules
Organism: Blautia schinkii DSM 10518
9 reactions and 7 genes.
The model file names no subsystems; reactions are grouped by the subsystem or pathway that their identifiers have in BiGG, VMH, KEGG or MetaCyc, so a group may be only a fragment of its pathway.

1. Arabinose reductase, EC 1.1.1.2, 1.1.1.21
   L-Arabinose + H+ + Nicotinamide adenine dinucleotide phosphate - reduced <=> Nicotinamide adenine dinucleotide phosphate + L Arabinitol  (cytosol)
   Genes: WP_044942711.1

2. Beta glucosidase  cellobiose, EC 3.2.1.21, 3.2.1.74
   H2O + Cellobiose => 2 D-Glucose  (extracellular space)
   Genes: WP_044936863.1

3. Beta glucosidase  methyl alpha D glucoside, EC 3.2.1.21
   H2O + Alpha Methyl D glucoside => D-Glucose + Methanol  (extracellular space)
   Genes: WP_044936863.1

4. Beta glucosidase, EC 3.2.1.21
   H2O + Beta Methylglucoside => D-Glucose + Methanol  (extracellular space)
   Genes: WP_044936863.1

5. Gluconokinase, EC 2.7.1.12
   ATP + D Gluconate => 6-Phospho-D-gluconate + ADP + H+  (cytosol)
   Genes: WP_044946858.1

6. Alpha N arabinofuranosidase
   3 H2O + Alpha L Arabinan => 3 L-Arabinose  (extracellular space)
   Genes: WP_044937026.1

7. Maltodextrin glucosidase  dextrin
   2 H2O + Dextrin => 2 D-Glucose  (cytosol)
   Genes: WP_044940467.1

8. B phosphoglucomutase, EC 5.4.2.6
   Beta D glucose 6 phosphate <=> Beta D Glucose 1 phosphate  (cytosol)
   Genes: WP_044946545.1

9. Salicin 6 phosphate glucohydrolase, EC 3.2.1.86
   H2O + Salicin 6-phosphate => D-Glucose 6-phosphate + 2 Hydroxymethyl phenol  (cytosol)
   Genes: WP_044941759.1